One subsystem of EMBL GEMs Xenorhabdus japonica DSM 16522, a genome-scale metabolic model of Xenorhabdus japonica DSM 16522: 22 reactions and 21 genes.
The model file names no subsystems; reactions are grouped by the subsystem or pathway that their identifiers have in BiGG, VMH, KEGG or MetaCyc, so a group may be only a fragment of its pathway.

reaction | equation | compartment | EC | gene rule | PMID
Adenylosuccinate synthase | L-Aspartate + GTP + IMP => N6-(1,2-Dicarboxyethyl)-AMP + GDP + 2 H+ + Phosphate | cytosol | 6.3.4.4 | WP_092516780.1 | -
Adenylsuccinate lyase | N6-(1,2-Dicarboxyethyl)-AMP <=> AMP + Fumarate | cytosol | 4.3.2.2 | WP_092521437.1 | -
Adenylosuccinate lyase | (S)-2-[5-Amino-1-(5-phospho-D-ribosyl)imidazole-4-carboxamido]succinate <=> 5-Amino-1-(5-Phospho-D-ribosyl)imidazole-4-carboxamide + Fumarate | cytosol | 4.3.2.2 | WP_092521437.1 | -
Phosphoribosylaminoimidazolecarboxamide formyltransferase | 10-Formyltetrahydrofolate + 5-Amino-1-(5-Phospho-D-ribosyl)imidazole-4-carboxamide <=> 5-Formamido-1-(5-phospho-D-ribosyl)imidazole-4-carboxamide + 5,6,7,8-Tetrahydrofolate | cytosol | 2.1.2.3 | WP_092519827.1 | -
IMP cyclohydrolase | H2O + IMP <=> 5-Formamido-1-(5-phospho-D-ribosyl)imidazole-4-carboxamide | cytosol | 3.5.4.10 | WP_092519827.1 | -
Phosphoribosylglycinamide formyltransferase | 10-Formyltetrahydrofolate + N1-(5-Phospho-D-ribosyl)glycinamide <=> N2-Formyl-N1-(5-phospho-D-ribosyl)glycinamide + H+ + 5,6,7,8-Tetrahydrofolate | cytosol | 2.1.2.2 | WP_092517335.1 | -
Phosphoribosylformylglycinamidine synthase | ATP + N2-Formyl-N1-(5-phospho-D-ribosyl)glycinamide + L-Glutamine + H2O => ADP + 2-(Formamido)-N1-(5-phospho-D-ribosyl)acetamidine + L-Glutamate + H+ + Phosphate | cytosol | 6.3.5.3 | WP_092519120.1 | -
Phosphoribosylaminoimidazole synthase | ATP + 2-(Formamido)-N1-(5-phospho-D-ribosyl)acetamidine => ADP + 5-amino-1-(5-phospho-D-ribosyl)imidazole + 2 H+ + Phosphate | cytosol | 6.3.3.1 | WP_092517503.1 | -
Phosphoribosylaminoimidazole carboxylase | 5-amino-1-(5-phospho-D-ribosyl)imidazole + ATP + Bicarbonate => 5-phosphoribosyl-5-carboxyaminoimidazole + ADP + H+ + Phosphate | cytosol | 6.3.4.18 | WP_092519931.1 | -
Phosphoribosylaminoimidazole carboxylase (mutase rxn) | 5-amino-1-(5-phospho-D-ribosyl)imidazole-4-carboxylate <=> 5-phosphoribosyl-5-carboxyaminoimidazole | cytosol | 5.4.99.18 | WP_092519930.1 | -
Aspartate carbamoyltransferase | L-Aspartate + Carbamoyl phosphate => N-Carbamoyl-L-aspartate + H+ + Phosphate | cytosol | 2.1.3.2 | WP_092516920.1 or (WP_092516905.1 and WP_092516920.1) | -
Dihydroorotase | (S)-Dihydroorotate + H2O <=> N-Carbamoyl-L-aspartate + H+ | cytosol | 3.5.2.3 | WP_092518962.1 | -
CTP synthase (glutamine) | ATP + L-Glutamine + H2O + UTP => ADP + CTP + L-Glutamate + 2 H+ + Phosphate | cytosol | 6.3.4.2 | WP_092517796.1 | -
Dihydoorotic acid dehydrogenase (quinone8) | (S)-Dihydroorotate + Ubiquinone-8 => Orotate + Ubiquinol-8 | cytosol | - | WP_092520552.1 | -
Orotate phosphoribosyltransferase | Orotidine 5'-phosphate + Diphosphate <=> Orotate + 5-Phospho-alpha-D-ribose 1-diphosphate | cytosol | 2.4.2.10 | WP_092521068.1 | -
Glutamine phosphoribosyldiphosphate amidotransferase | L-Glutamine + H2O + 5-Phospho-alpha-D-ribose 1-diphosphate => L-Glutamate + Diphosphate + 5-Phospho-beta-D-ribosylamine | cytosol | 2.4.2.14 | WP_092518631.1 | -
Phosphoribosylglycinamide synthase | ATP + Glycine + 5-Phospho-beta-D-ribosylamine <=> ADP + N1-(5-Phospho-D-ribosyl)glycinamide + H+ + Phosphate | cytosol | 6.3.4.13 | WP_092519826.1 | -
Dihydroorotic acid (menaquinone-8) | (S)-Dihydroorotate + Menaquinone 8 => Menaquinol 8 + Orotate | cytosol | - | WP_092520552.1 | -
IMP dehydrogenase | H2O + IMP + NAD+ => H+ + NADH + Xanthosine 5'-phosphate | cytosol | 1.1.1.205 | WP_092517374.1 or WP_092521236.1 | -
GMP synthase | ATP + L-Glutamine + H2O + Xanthosine 5'-phosphate => AMP + L-Glutamate + GMP + 2 H+ + Diphosphate | cytosol | 6.3.5.2 | WP_092517376.1 | -
Orotidine-5'-phosphate decarboxylase | H+ + Orotidine 5'-phosphate => CO2 + UMP | cytosol | 4.1.1.23 | WP_092518537.1 | -
Phosphoribosylaminoimidazolesuccinocarboxamide synthase | 5-amino-1-(5-phospho-D-ribosyl)imidazole-4-carboxylate + L-Aspartate + ATP => (S)-2-[5-Amino-1-(5-phospho-D-ribosyl)imidazole-4-carboxamido]succinate + ADP + H+ + Phosphate | cytosol | 6.3.2.6 | WP_092517353.1 | -

Genes: WP_092521437.1, WP_092516780.1, WP_092519827.1, WP_092519931.1, WP_092519930.1, WP_092516920.1, WP_092516905.1, WP_092517796.1, WP_092520552.1, WP_092518962.1, WP_092517335.1, WP_092518631.1, WP_092517376.1, WP_092517374.1, WP_092521236.1, WP_092518537.1, WP_092521068.1, WP_092519826.1, WP_092517503.1, WP_092517353.1, WP_092519120.1

Subsystem: Purine and Pyrimidine Biosynthesis